S-adenosylmethioninamine biosynthesis in Cryptotermes secundus

Class: Amine and polyamine biosynthesis. Proteins placed by automatic annotation (unreviewed entries).

Sub-pathway: S-adenosylmethioninamine from S-adenosyl-L-methionine
Step 1 of 1: adenosylmethionine decarboxylase (EC 4.1.1.50). Genes: SamDC_2 (B7P43_G13731, A0A2J7Q5L0)
  S-adenosyl-L-methionine + H(+) = S-adenosyl 3-(methylsulfanyl)propylamine + CO2 [RHEA:15981]
